A KEGG organism pathway
Organism: Mandrillus leucophaeus (drill) (Eukaryotes > Animals > Mammals > Primates)
The steps and any description are KEGG's general ones. This genome's genes are matched to them by orthology.

[Interactions and regulation (reference wiring, genes placed by orthology)]
* DLL3/DLL1/DLL4 activates NOTCH3.
* NOTCH3 activates the complex of MAML1/MAML3/MAML2 + RBPJ/RBPJL and the complex of NFKB1 + RELA.
* The complex of NFKB1 + RELA induces expression of IFNG.
* The complex of MAML1/MAML3/MAML2 + RBPJ/RBPJL induces expression of TBX21.
* IFNG activates IFNGR1/IFNGR2.
* IFNGR1/IFNGR2 activates STAT1.
* IFNGR1/IFNGR2 binds JAK1/JAK2.
* STAT1 induces expression of TBX21, IFNG and IL12RB1/IL12RB2.
* IL12A/IL12B activates IL12RB1/IL12RB2.
* IL12RB1/IL12RB2 activates STAT4.
* IL12RB1/IL12RB2 binds JAK2 and TYK2.
* STAT4 induces expression of TBX21, IFNG and IL12RB1/IL12RB2.
* CD4 binds LCK.
* LCK activates ZAP70.
* ZAP70 activates LAT.
* LAT activates PLCG1.
* PLCG1 activates D-myo-Inositol 1,4,5-trisphosphate and Diacylglycerol.
* Diacylglycerol activates PRKCQ.
* PRKCQ indirectly activates CHUK/IKBKB/IKBKG.
* CHUK/IKBKB/IKBKG phosphorylates NFKBIB/NFKBIA/NFKBIE.
* Calcium cation activates PPP3CA group (PPP3CA, PPP3CC, PPP3CB, PPP3R2).
* PPP3CA group activates NFATC2/NFATC1/NFATC3 by dephosphorylation.
* NFATC2/NFATC1/NFATC3 induces expression of TBX21, IFNG, IL12RB1/IL12RB2, GATA3, IL2RA, IL4R, IL4, IL2, IL5 and IL13.
* 105531108 [MHC2] group (105531108 [MHC2], 105531110 [MHC2], 105531112 [MHC2], 105531113 [MHC2], 105531120 [MHC2], 105531121 [MHC2], 105536146 [MHC2], 105536147 [MHC2], 105536148 [MHC2], 105536618 [MHC2], 105537163 [MHC2], 105537709 [MHC2], 105537711 [MHC2], 105537712 [MHC2], 105540228 [MHC2], 105540229 [MHC2], 105540230 [MHC2], 105540670 [MHC2], 105553177 [MHC2]) activates the complex of 105533563 [TRBV] group (105533563 [TRBV], 105546604 [TRBV], 105546662 [TRBV], 105546668 [TRBV]) + CD247.
* The complex of 105533563 [TRBV] group + CD247 binds ZAP70.
* MAPK3/MAPK1 activates FOS by phosphorylation.
* FOS induces expression of TBX21, IFNG, IL12RB1/IL12RB2, GATA3, IL2RA, IL4R, IL4, IL2, IL5 and IL13.
* NFKB1/RELA dissociates from NFKBIB/NFKBIA/NFKBIE.
* NFKB1/RELA induces expression of TBX21, IFNG, IL12RB1/IL12RB2, GATA3, IL2RA, IL4R, IL4, IL2, IL5 and IL13.
* IL2 activates IL2RA/IL2RB/IL2RG.
* IL2RA/IL2RB/IL2RG activates STAT5A/105553080 [STAT5B].
* IL2RA/IL2RB/IL2RG binds JAK1/JAK3.
* STAT5A/105553080 [STAT5B] induces expression of GATA3, IL2RA, IL4R, IL4 and IL2.
* MAPK11 group (MAPK11, MAPK12, MAPK14, MAPK13) activates JUN by phosphorylation.
* JUN induces expression of TBX21, IFNG, IL12RB1/IL12RB2, GATA3, IL2RA, IL4R, IL4, IL2, IL5 and IL13.
* MAPK9/MAPK8/MAPK10 activates JUN by phosphorylation.
* IL4 activates IL4R.
* IL4R activates STAT6.
* IL4R binds JAK1/JAK3.
* STAT6 induces expression of GATA3, IL2RA, IL4R, IL4 and IL2.
* GATA3 induces expression of GATA3, IL2RA, IL4R, IL4, IL2, IL5, IL13 and MAF.
* GATA3 inhibits TBX21.
* GATA3 represses expression of IL12RB1/IL12RB2.
* TBX21 induces expression of IFNG and IL12RB1/IL12RB2.
* TBX21 represses expression of GATA3 and IL4.
* TBX21 binds RUNX3.
* JAG1 activates NOTCH1/NOTCH2.
* NOTCH1/NOTCH2 activates the complex of MAML1/MAML3/MAML2 + RBPJ/RBPJL.
* The complex of MAML1/MAML3/MAML2 + RBPJ/RBPJL induces expression of GATA3 and IL4.
* MAF induces expression of IL2RA, IL4R and IL4.

[Genes]
* PLCG1 (105535768): 1-phosphatidylinositol 4,5-bisphosphate phosphodiesterase gamma-1 isoform X1 [K01116; EC 3.1.4.11]
* NFKB1 (105548314): nuclear factor NF-kappa-B p105 subunit isoform X1 [K02580]
* NFKBIB (105534635): NF-kappa-B inhibitor beta [K02581]
* NOTCH1 (105543315): neurogenic locus notch homolog protein 1 [K02599]
* PPP3CA (105529928): serine/threonine-protein phosphatase 2B catalytic subunit alpha isoform isoform X1 [K04348; EC 3.1.3.16]
* PPP3CC (105531014): serine/threonine-protein phosphatase 2B catalytic subunit gamma isoform isoform X1 [K04348; EC 3.1.3.16]
* PPP3CB (105547498): serine/threonine-protein phosphatase 2B catalytic subunit beta isoform isoform X1 [K04348; EC 3.1.3.16]
* MAPK3 (105541405): mitogen-activated protein kinase 3 isoform X1 [K04371; EC 2.7.11.24]
* MAPK1 (105544764): mitogen-activated protein kinase 1 [K04371; EC 2.7.11.24]
* FOS (105540805): proto-oncogene c-Fos isoform X1 [K04379]
* MAPK9 (105537274): mitogen-activated protein kinase 9 isoform X1 [K04440; EC 2.7.11.24]
* MAPK8 (105547365): mitogen-activated protein kinase 8 [K04440; EC 2.7.11.24]
* MAPK10 (105554734): mitogen-activated protein kinase 10 isoform X1 [K04440; EC 2.7.11.24]
* MAPK11 (105543603): mitogen-activated protein kinase 11 [K04441; EC 2.7.11.24]
* MAPK12 (105543619): mitogen-activated protein kinase 12 [K04441; EC 2.7.11.24]
* MAPK14 (105544221): mitogen-activated protein kinase 14 isoform X1 [K04441; EC 2.7.11.24]
* MAPK13 (105544400): mitogen-activated protein kinase 13 [K04441; EC 2.7.11.24]
* NFATC1 (105536518): nuclear factor of activated T-cells, cytoplasmic 1 [K04446]
* JAK2 (105545438): tyrosine-protein kinase JAK2 isoform X1 [K04447; EC 2.7.10.2]
* JUN (105534921): transcription factor AP-1 [K04448]
* CHUK (105537745): inhibitor of nuclear factor kappa-B kinase subunit alpha [K04467; EC 2.7.11.10]
* IFNG (105537103): interferon gamma [K04687]
* NFKBIA (105550156): NF-kappa-B inhibitor alpha isoform X1 [K04734]
* RELA (105528449): transcription factor p65 isoform X1 [K04735]
* IL12RB1 (105547587): interleukin-12 receptor subunit beta-1 [K05063]
* IL12RB2 (105550102): interleukin 12 receptor beta-2 [K05064]
* IL2RA (105535718): interleukin-2 receptor subunit alpha isoform X1 [K05068]
* IL2RB (105538904): interleukin-2 receptor subunit beta isoform X1 [K05069]
* IL2RG (105548157): cytokine receptor common subunit gamma isoform X1 [K05070]
* IL4R (105541484): interleukin-4 receptor subunit alpha [K05071]
* IFNGR1 (105538544): interferon gamma receptor 1 [K05132]
* IFNGR2 (105553170): interferon gamma receptor 2 [K05133]
* IL12A (105552064): interleukin-12 subunit alpha isoform X1 [K05406]
* IL12B (105529523): interleukin-12 subunit beta [K05425]
* IL5 (105531349): interleukin-5 [K05428]
* IL2 (105538406): interleukin-2 [K05429]
* IL4 (105531344): interleukin-4 isoform X1 [K05430]
* IL13 (105531346): interleukin 13 [K05435]
* LCK (105535062): LOW QUALITY PROTEIN: tyrosine-protein kinase Lck [K05856; EC 2.7.10.2]
* NFKBIE (105544355): LOW QUALITY PROTEIN: NF-kappa-B inhibitor epsilon [K05872]
* DLL3 (105534643): delta [K06051]
* DLL1 (105542049): delta [K06051]
* DLL4 (105546172): delta [K06051]
* JAG1 (105552936): protein jagged-1 isoform X1 [K06052]
* RBPJ (105528556): recombining binding protein suppressor of hairless isoform X1 [K06053]
* RBPJL (105552087): recombining binding protein suppressor of hairless-like protein isoform X1 [K06053]
* MAML1 (105537282): mastermind-like protein 1 [K06061]
* MAML3 (105543639): mastermind-like protein 3 [K06061]
* MAML2 (105554459): mastermind-like protein 2 [K06061]
* PPP3R2 (105546762): calcineurin subunit B type 2 [K06268]
* CD3D (105528217): T-cell surface glycoprotein CD3 delta chain isoform X1 [K06450]
* CD3E (105528216): T-cell surface glycoprotein CD3 epsilon chain [K06451]
* CD3G (105528218): LOW QUALITY PROTEIN: T-cell surface glycoprotein CD3 gamma chain [K06452]
* CD247 (105539575): T-cell surface glycoprotein CD3 zeta chain isoform X1 [K06453]
* CD4 (105541800): T-cell surface glycoprotein CD4 isoform X1 [K06454]
* 105531108: HLA class II histocompatibility antigen, DP alpha 1 chain [K06752]
* 105531110: HLA class II histocompatibility antigen, DO alpha chain isoform X1 [K06752]
* 105531112: HLA class II histocompatibility antigen, DM beta chain isoform X1 [K06752]
* 105531113: HLA class II histocompatibility antigen, DM alpha chain isoform X1 [K06752]
* 105531120: HLA class II histocompatibility antigen, DO beta chain [K06752]
* 105531121: HLA class II histocompatibility antigen, DP alpha 1 chain-like [K06752]
* 105536146: HLA class II histocompatibility antigen, DRB1-15 beta chain isoform X1 [K06752]
* 105536147: HLA class II histocompatibility antigen, DRB1-4 beta chain-like [K06752]
* 105536148: HLA class II histocompatibility antigen, DR beta 3 chain-like [K06752]
* 105536618: mamu class II histocompatibility antigen, DR alpha chain isoform X1 [K06752]
* 105537163: HLA class II histocompatibility antigen, DP beta 1 chain-like [K06752]
* 105537709: HLA class II histocompatibility antigen, DQ alpha 2 chain [K06752]
* 105537711: HLA class II histocompatibility antigen, DRB1-1 beta chain isoform X1 [K06752]
* 105537712: HLA class II histocompatibility antigen, DQ beta 1 chain-like [K06752]
* 105540228: HLA class II histocompatibility antigen, DP beta 1 chain isoform X1 [K06752]
* 105540229: HLA class II histocompatibility antigen, DP alpha 1 chain-like [K06752]
* 105540230: LOW QUALITY PROTEIN: RLA class II histocompatibility antigen, DP alpha-1 chain-like [K06752]
* 105540670: HLA class II histocompatibility antigen, DQ beta 1 chain isoform X1 [K06752]
* 105553177: HLA class II histocompatibility antigen, DQ alpha 1 chain isoform X1 [K06752]
* IKBKB (105554929): inhibitor of nuclear factor kappa-B kinase subunit beta [K07209; EC 2.7.11.10]
* IKBKG (105534277): LOW QUALITY PROTEIN: NF-kappa-B essential modulator [K07210]
* ZAP70 (105531655): tyrosine-protein kinase ZAP-70 isoform X1 [K07360; EC 2.7.10.2]
* LAT (105541374): linker for activation of T cells family member 1 [K07362]
* MAF (105546821): transcription factor Maf [K09035]
* RUNX3 (105538109): runt-related transcription factor 3 isoform X1 [K09279]
* TBX21 (105542969): T-box protein 21 [K10166]
* 105533563: uncharacterized protein LOC105533563 [K10785]
* 105546604: uncharacterized protein LOC105546604 [K10785]
* 105546662: uncharacterized protein LOC105546662 [K10785]
* 105546668: uncharacterized protein LOC105546668 [K10785]
* JAK1 (105543512): tyrosine-protein kinase JAK1 [K11217; EC 2.7.10.2]
* JAK3 (105547548): tyrosine-protein kinase JAK3 [K11218; EC 2.7.10.2]
* TYK2 (105549798): non-receptor tyrosine-protein kinase TYK2 isoform X1 [K11219; EC 2.7.10.2]
* STAT1 (105535217): signal transducer and activator of transcription 1-alpha/beta isoform X1 [K11220]
* STAT4 (105535215): signal transducer and activator of transcription 4 [K11222]
* STAT5A (105552959): signal transducer and activator of transcription 5A [K11223]
* 105553080: signal transducer and activator of transcription 5B [K11224]
* STAT6 (105545561): signal transducer and activator of transcription 6 [K11225]
* NFATC2 (105538293): nuclear factor of activated T-cells, cytoplasmic 2 [K17332]
* NFATC3 (105552369): nuclear factor of activated T-cells, cytoplasmic 3 [K17333]
* GATA3 (105535710): GATA-binding protein 3 [K17895]
* PRKCQ (105535716): protein kinase C theta type isoform X1 [K18052; EC 2.7.11.13]
* NOTCH2 (105533886): LOW QUALITY PROTEIN: neurogenic locus notch homolog protein 2 [K20994]
* NOTCH3 (105540118): LOW QUALITY PROTEIN: neurogenic locus notch homolog protein 3 [K20995]

Name of this pathway: Th1 and Th2 cell differentiation - Mandrillus leucophaeus (drill)
KEGG pathway mleu04658
Class: Organismal Systems > Immune system

Immunity to different classes of microorganisms is orchestrated by separate lineages of effector T helper (TH)-cells, which differentiate from naive CD4+ precursor cells in response to cues provided by antigen presenting cells (APC) and include T helper type 1 (Th1) and Th2. Th1 cells are characterized by the transcription factor T-bet and signal transducer and activator of transcription (STAT) 4, and the production of IFN-gamma. These cells stimulate strong cell-mediated immune responses, particularly against intracellular pathogens. On the other hand, transcription factors like GATA-3 and STAT6 drive the generation of Th2 cells that produce IL-4, IL-5 and IL-13 and are necessary for inducing the humoral response to combat parasitic helminths (type 2 immunity) and isotype switching to IgG1 and IgE. The balance between Th1/Th2 subsets determines the susceptibility to disease states, where the improper development of Th2 cells can lead to allergy, while an overactive Th1 response can lead to autoimmunity.
